A KEGG organism pathway
Organism: Tsukamurella paurometabola (Prokaryotes > Bacteria > Actinomycetota > Tsukamurella)
Projected from a reference pathway through KEGG orthologs, so not all of it need apply to this organism.

Reactions
1,3,4,6-Tetrachloro-1,4-cyclohexadiene => 2,4,5-Trichloro-2,5-cyclohexadiene-1-ol. 1,3,4,6-Tetrachloro-1,4-cyclohexadiene + H2O <=> 2,4,5-Trichloro-2,5-cyclohexadiene-1-ol + Hydrochloric acid (R05369, EC 3.8.1.5). Catalysed by haloalkane dehalogenase: Tpau_2475.
2,4,5-Trichloro-2,5-cyclohexadiene-1-ol => 2,5-Dichloro-2,5-cyclohexadiene-1,4-diol. 2,4,5-Trichloro-2,5-cyclohexadiene-1-ol + H2O <=> 2,5-Dichloro-2,5-cyclohexadiene-1,4-diol + Hydrochloric acid (R05370, EC 3.8.1.5). Catalysed by haloalkane dehalogenase: Tpau_2475.
beta-1,2,3,4,5,6-Hexachlorocyclohexane => beta-2,3,4,5,6-Pentachlorocyclohexanol. beta-1,2,3,4,5,6-Hexachlorocyclohexane + H2O <=> beta-2,3,4,5,6-Pentachlorocyclohexanol + Hydrochloric acid (R07669, EC 3.8.1.5). Catalysed by haloalkane dehalogenase: Tpau_2475.
beta-2,3,4,5,6-Pentachlorocyclohexanol => beta-2,3,5,6-Tetrachloro-1,4-cyclohexanediol. beta-2,3,4,5,6-Pentachlorocyclohexanol + H2O <=> beta-2,3,5,6-Tetrachloro-1,4-cyclohexanediol + Hydrochloric acid (R07670, EC 3.8.1.5). Catalysed by haloalkane dehalogenase: Tpau_2475.

The pathway described above: Chlorocyclohexane and chlorobenzene degradation - Tsukamurella paurometabola
KEGG pathway tpr00361
Class: Metabolism > Xenobiotics biodegradation and metabolism
